# RNA polymerase - Apteryx rowi (Okarito brown kiwi)
KEGG pathway arow03020
Organism: Apteryx rowi (Okarito brown kiwi) (Eukaryotes > Animals > Birds > Palaeognathae)
Genes are placed on KEGG's reference pathway by orthology. The organism may not use every step.
Class: Genetic Information Processing > Transcription

Genes:
POLR2B (112973797): DNA-directed RNA polymerase II subunit RPB2 [K03010; EC 2.7.7.6]
POLR2A (112962478): DNA-directed RNA polymerase II subunit RPB1 [K03006; EC 2.7.7.6]
POLR2C (112976353): DNA-directed RNA polymerase II subunit RPB3 [K03011]
POLR2J (112964969): DNA-directed RNA polymerase II subunit RPB11-a [K03008]
POLR2D (112972931): DNA-directed RNA polymerase II subunit RPB4 [K03012]
POLR2G (112961319): DNA-directed RNA polymerase II subunit RPB7 [K03015]
POLR2I (112971036): LOW QUALITY PROTEIN: DNA-directed RNA polymerase II subunit RPB9 [K03017]
POLR2M (112963636): protein GRINL1A [K21987]
POLR3B (112961509): DNA-directed RNA polymerase III subunit RPC2 isoform X1 [K03021; EC 2.7.7.6]
POLR3A (112961141): DNA-directed RNA polymerase III subunit RPC1 isoform X1 [K03018; EC 2.7.7.6]
112975784: DNA-directed RNA polymerases I and III subunit RPAC2-like [K03020]
POLR1C (112973392): DNA-directed RNA polymerases I and III subunit RPAC1 isoform X1 [K03027]
POLR3C (112975527): DNA-directed RNA polymerase III subunit RPC3 [K03023]
POLR3D (112973615): DNA-directed RNA polymerase III subunit RPC4 [K03026]
POLR3E (112974277): DNA-directed RNA polymerase III subunit RPC5 isoform X1 [K14721]
POLR3F (112977466): DNA-directed RNA polymerase III subunit RPC6 isoform X1 [K03025]
POLR3G (112966816): DNA-directed RNA polymerase III subunit RPC7 [K03024]
POLR3H (112967719): DNA-directed RNA polymerase III subunit RPC8 [K03022]
CRCP (112960715): DNA-directed RNA polymerase III subunit RPC9 [K25304]
POLR1B (112973565): DNA-directed RNA polymerase I subunit RPA2 [K03002; EC 2.7.7.6]
POLR1A (112965560): DNA-directed RNA polymerase I subunit RPA1 isoform X1 [K02999; EC 2.7.7.6]
POLR1F (112969406): DNA-directed RNA polymerase I subunit RPA43 [K03004]
POLR1E (112969715): DNA-directed RNA polymerase I subunit RPA49 [K03005]
POLR2E (112965615): DNA-directed RNA polymerases I, II, and III subunit RPABC1 isoform X1 [K03013]
POLR2F (112969350): DNA-directed RNA polymerases I, II, and III subunit RPABC2 isoform X1 [K03014]
POLR2H (112968589): DNA-directed RNA polymerases I, II, and III subunit RPABC3 [K03016]
POLR2K (112974144): DNA-directed RNA polymerases I, II, and III subunit RPABC4 [K03009]
POLR2L (112962683): DNA-directed RNA polymerases I, II, and III subunit RPABC5 [K03007]
